Organism: Amborella trichopoda
Source: MapMan bin assignment (PLAZA 5.0)

Genes assigned to this bin (1):
- ATR0564G495

MapMan bin: Lipid metabolism > fatty acid biosynthesis > plastidial fatty acid synthase (ptFAS) system > hydroxyacyl-ACP dehydratase (ptHD)
Identifier: 5.1.4.3
Parent bin: Lipid metabolism > fatty acid biosynthesis > plastidial fatty acid synthase (ptFAS) system
